A KEGG organism pathway
Organism: Ancylobacter novellus (Prokaryotes > Bacteria > Alphaproteobacteria > Ancylobacter)
The steps and any description are KEGG's general ones. This genome's genes are matched to them by orthology.

Reaction sequence 1
1. D-Galactonate => 2-Dehydro-3-deoxy-D-galactonate. D-Galactonate <=> 2-Dehydro-3-deoxy-D-galactonate + H2O (R03033, EC 4.2.1.6). Catalysed by galactonate dehydratase: Snov_1902.
2. 2-Dehydro-3-deoxy-D-galactonate => 2-Dehydro-3-deoxy-6-phospho-D-galactonate. ATP + 2-Dehydro-3-deoxy-D-galactonate <=> ADP + 2-Dehydro-3-deoxy-6-phospho-D-galactonate (R03387, EC 2.7.1.58). Catalysed by 2-dehydro-3-deoxygalactonokinase: Snov_4073.
3. 2-Dehydro-3-deoxy-6-phospho-D-galactonate => D-Glyceraldehyde 3-phosphate. 2-Dehydro-3-deoxy-6-phospho-D-galactonate <=> Pyruvate + D-Glyceraldehyde 3-phosphate (R01064, EC 4.1.2.21). Catalysed by 2-dehydro-3-deoxyphosphogalactonate aldolase: Snov_4074.
4. D-Glyceraldehyde 3-phosphate => 3-Phospho-D-glyceroyl phosphate. D-Glyceraldehyde 3-phosphate + Orthophosphate + NAD+ <=> 3-Phospho-D-glyceroyl phosphate + NADH + H+ (R01061, EC 1.2.1.12). Catalysed by glyceraldehyde 3-phosphate dehydrogenase (phosphorylating): Snov_3070.
5. 3-Phospho-D-glyceroyl phosphate => 3-Phospho-D-glycerate. ATP + 3-Phospho-D-glycerate <=> ADP + 3-Phospho-D-glyceroyl phosphate (R01512, EC 2.7.2.3). Catalysed by phosphoglycerate kinase: Snov_3071.

Further reactions
* D-Galactose <=> alpha-D-Galactose (R10619, EC 5.1.3.3). Catalysed by aldose 1-epimerase: Snov_0116.
* Galactitol => D-Tagatose. Galactitol + NAD+ <=> D-Tagatose + NADH + H+ (R02928, EC 1.1.1.16). Catalysed by galactitol 2-dehydrogenase / sorbitol dehydrogenase: Snov_0838.
* D-Galactose => D-Galactono-1,4-lactone. D-Galactose + NAD+ <=> D-Galactono-1,4-lactone + NADH + H+ (R01094, EC 1.1.1.48). Catalysed by D-galactose 1-dehydrogenase: Snov_0117.
* D-Galactose => D-Galactono-1,4-lactone. D-Galactose + NADP+ <=> D-Galactono-1,4-lactone + NADPH + H+ (R01097, EC 1.1.1.48). Catalysed by D-galactose 1-dehydrogenase: Snov_0117.
* alpha-D-Glucose <=> alpha-D-Glucose 6-phosphate. ATP + alpha-D-Glucose <=> ADP + alpha-D-Glucose 6-phosphate (R01786, EC 2.7.1.2). Catalysed by glucokinase: Snov_2818.
* Sucrose => D-Glucose + D-Fructose. Sucrose + H2O <=> D-Fructose + D-Glucose (R00801, EC 3.2.1.20). Catalysed by alpha-glucosidase: Snov_3584.
* D-Glucose 1-phosphate <=> UDP-glucose. UTP + D-Glucose 1-phosphate <=> Diphosphate + UDP-glucose (R00289, EC 2.7.7.9). Catalysed by UTP--glucose-1-phosphate uridylyltransferase: Snov_2717.
* D-Glucose 1-phosphate <=> alpha-D-Glucose 6-phosphate (R00959, EC 5.4.2.2). Catalysed by phosphoglucomutase: Snov_2250.

This pathway is Galactose metabolism - Ancylobacter novellus.
KEGG pathway sno00052
Class: Metabolism > Carbohydrate metabolism

Modules complete in this genome
* Galactonate degradation, De Ley-Doudoroff pathway, galactonate => glycerate-3P (M00552)
